MapMan bin: Solute transport > carrier-mediated transport > MTCC-type transporter activities > NAD+ transporter *(NDT)
Species: Solanum tuberosum
Database: MapMan bin assignment (Mercator4 v7, UniTato)
Identifier: 24.2.13.9
Parent bin: Solute transport > carrier-mediated transport > MTCC-type transporter activities

Genes assigned to this bin (2):
- Soltu.DM.05G003710
- Soltu.DM.09G023800
